Pyridoxal 5'-phosphate biosynthesis in Psilocybe cf. subviscida

Class: Cofactor biosynthesis. Proteins placed by automatic annotation (unreviewed entries).

Member: pyridoxal 5'-phosphate synthase (glutamine hydrolyzing) (EC 4.3.3.6). Genes: D9619_002370 (A0A8H5AY84), D9619_005609 (A0A8H5BVW6)
  aldehydo-D-ribose 5-phosphate + D-glyceraldehyde 3-phosphate + L-glutamine = pyridoxal 5'-phosphate + L-glutamate + phosphate + 3 H2O + H(+) [RHEA:31507]
